Organism: Brassica oleracea
Source: MapMan bin assignment (PLAZA 5.0)

Adenylate isopentenyltransferase (10):
BolC1t03962H, BolC1t04456H, BolC2t06930H, BolC2t08560H, BolC3t17310H, BolC4t24543H, BolC6t38863H, BolC7t41855H, BolC8t51361H, BolC9t58613H

Phosphoribohydrolase (18):
BolC4t25486H BolC6t37312H BolC4t28075H BolC3t14729H BolC3t20797H BolC4t27265H BolC9t59796H BolC8t50482H BolC3t14805H BolC1t00361H BolC9t53580H BolC4t27984H BolC4t23826H BolC2t06495H BolC2t06232H BolC4t22673H BolC9t59319H BolC2t06091H

MapMan bin: Phytohormone action > cytokinin > biosynthesis
Identifier: 11.4.1
Parent bin: Phytohormone action > cytokinin
Child terms with annotated genes: Phytohormone action > cytokinin > biosynthesis > adenylate isopentenyltransferase (10); Phytohormone action > cytokinin > biosynthesis > cytokinin phosphoribohydrolase (18)
